L-arabinose degradation via L-ribulose in Bifidobacterium callitrichos

Class: Carbohydrate degradation. Proteins placed by automatic annotation (unreviewed entries).

Sub-pathway: D-xylulose 5-phosphate from L-arabinose (bacterial route)
Step 1 of 3: L-arabinose isomerase (EC 5.3.1.4). Genes: araA (CPA40_10585, A0A2T3G7T5)
  beta-L-arabinopyranose = L-ribulose [RHEA:14821]
